D-glycero-D-manno-heptose 7-phosphate biosynthesis in Pseudoselenomonas caprae

Class: Carbohydrate biosynthesis. Proteins placed by automatic annotation (unreviewed entries).

Sub-pathway: D-glycero-alpha-D-manno-heptose 7-phosphate and D-glycero-beta-D-manno-heptose 7-phosphate from sedoheptulose 7-phosphate
Step 1 of 1: D-sedoheptulose-7-phosphate isomerase (EC 5.3.1.28). Genes: gmhA (FZ041_04380, A0A5D6WS81)
  2 D-sedoheptulose 7-phosphate = D-glycero-alpha-D-manno-heptose 7-phosphate + D-glycero-beta-D-manno-heptose 7-phosphate [RHEA:27489]
